Porphyrin and chlorophyll metabolism in Eremothecium sinecaudum
Subsystem of ecModel (Yeast-Species-GEMs, ec_Eremothecium_sinecaudum_GEM), a genome-scale metabolic model of Eremothecium sinecaudum. It holds 14 reactions and 13 genes.

1. glutamyl-tRNA synthetase (r_0479), EC 6.1.1.17
   ATP + L-glutamate + tRNA(Glu) => AMP + diphosphate + Glu-tRNA(Glu)  (cytoplasm)
   Genes: GUS1

2. glutamyl-tRNA synthetase (r_0480), EC 6.1.1.17
   ATP + L-glutamate + tRNA(Glu) => AMP + diphosphate + Glu-tRNA(Glu)  (mitochondrion)
   Genes: MSE1

3. 5-aminolevulinate synthase (No1) (r_0081No1)
   H+ [mitochondrion] + L-glycine [mitochondrion] + succinyl-CoA [mitochondrion] + 0.00042215 prot_A0A0X8HT60 [cytoplasm] => 5-aminolevulinate [mitochondrion] + CO2 [mitochondrion] + CoA [mitochondrion]
   Genes: HEM1

4. porphobilinogen synthase (No1) (r_0935No1)
   2 5-aminolevulinate + 1.7253e-05 prot_A0A0X8HVP2 => H+ + 2 H2O + porphobilinogen  (cytoplasm)
   Genes: HEM2

5. hydroxymethylbilane synthase (r_0557), EC 2.5.1.61
   H2O + 4 porphobilinogen => 4 ammonium + preuroporphyrinogen  (cytoplasm)
   Genes: HEM3

6. uroporphyrinogen-III synthase (r_1083), EC 4.2.1.75
   preuroporphyrinogen => H2O + uroporphyrinogen III  (cytoplasm)
   Genes: HEM4

7. uroporphyrinogen methyltransferase (r_1082), EC 2.1.1.107
   2 S-adenosyl-L-methionine + uroporphyrinogen III => H+ + precorrin-2 + 2 S-adenosyl-L-homocysteine  (cytoplasm)
   Genes: MET1

8. sirohydrochlorin dehydrogenase (r_0998), EC 1.3.1.76, 4.99.1.4
   NAD + precorrin-2 => H+ + NADH + sirohydrochlorin  (cytoplasm)
   Genes: MET8

9. sirohydrochlorin ferrochetalase (r_0999), EC 1.3.1.76, 4.99.1.4
   iron(2+) + sirohydrochlorin => 3 H+ + siroheme  (cytoplasm)
   Genes: MET8

10. uroporphyrinogen decarboxylase (uroporphyrinogen III) (No1) (r_1081No1)
   4 H+ + uroporphyrinogen III + 0.00087627 prot_A0A0X8HVW6 => 4 CO2 + coproporphyrinogen III  (cytoplasm)
   Genes: HEM12

11. coproporphyrinogen oxidase (O2 required) (r_0304), EC 1.3.3.3
   coproporphyrinogen III + 2 H+ + oxygen => 2 CO2 + 2 H2O + protoporphyrinogen  (cytoplasm)
   Genes: HEM13

12. protoporphyrinogen oxidase (No1) (r_0942No1)
   3 oxygen [mitochondrion] + 2 protoporphyrinogen [mitochondrion] + 4.6296e-05 prot_A0A109UZW3 [cytoplasm] => 6 H2O [mitochondrion] + 2 protoporphyrin [mitochondrion]
   Genes: HEM14

13. ferrochelatase (No1) (r_0436No1)
   iron(2+) [mitochondrion] + protoporphyrin [mitochondrion] + 0.00092593 prot_A0A109UYJ3 [cytoplasm] => ferroheme b [mitochondrion] + 2 H+ [mitochondrion]
   Genes: HEM15

14. Heme O synthase (r_0531), EC 2.5.1.-
   farnesyl diphosphate + ferroheme b + H2O => diphosphate + heme o  (mitochondrion)
   Genes: COX10

Genes: HEM13, GUS1, MSE1, COX10, HEM3, MET8, MET1, HEM4, HEM1, HEM15, HEM2, HEM14, HEM12